# Chromatin organisation > post-translational histone modification > histone acetylation > NuA4 histone acetyltransferase complex > helicase component RVB

Organism: Prasinoderma coloniale
Source: MapMan bin assignment (PLAZA 5.0)

Genes assigned to this bin (1):
- PRCOL_00001022

Identifier: 12.3.1.1.4
Parent bin: Chromatin organisation > post-translational histone modification > histone acetylation > NuA4 histone acetyltransferase complex
